Regulon: SapurV1A.0162s0390 targets
Species: Salix purpurea
Database: PlantRegMap
Method: promoter scan with the factor's binding motif, no further support

Genes with the motif in their promoter (458):
SapurV1A.0001s1130, SapurV1A.0001s1720, SapurV1A.0001s2360, SapurV1A.0001s2840, SapurV1A.0003s0080, SapurV1A.0003s0170, SapurV1A.0003s0620, SapurV1A.0005s0540, SapurV1A.0006s0010, SapurV1A.0006s1270, SapurV1A.0007s0110, SapurV1A.0007s0300, SapurV1A.0007s0610, SapurV1A.0010s0060, SapurV1A.0010s0300, SapurV1A.0010s0540, SapurV1A.0010s0910, SapurV1A.0010s1120, SapurV1A.0011s0170, SapurV1A.0011s0220, SapurV1A.0011s0440, SapurV1A.0013s0920, SapurV1A.0015s0900, SapurV1A.0016s1030, SapurV1A.0017s0890,
SapurV1A.0019s0660, SapurV1A.0020s0550, SapurV1A.0021s0310, SapurV1A.0021s0580, SapurV1A.0021s0760, SapurV1A.0022s0550, SapurV1A.0023s0610, SapurV1A.0024s0760, SapurV1A.0024s0850, SapurV1A.0025s0290, SapurV1A.0025s0930, SapurV1A.0027s0870, SapurV1A.0029s0070, SapurV1A.0029s0130, SapurV1A.0029s0540, SapurV1A.0029s0680, SapurV1A.0029s0810, SapurV1A.0030s0270, SapurV1A.0034s0190, SapurV1A.0034s0280, SapurV1A.0035s0130, SapurV1A.0036s0570, SapurV1A.0037s0110, SapurV1A.0037s0120, SapurV1A.0038s0310,
SapurV1A.0041s0750, SapurV1A.0041s0850, SapurV1A.0042s0140, SapurV1A.0042s0410, SapurV1A.0043s0420, SapurV1A.0044s0540, SapurV1A.0044s0620, SapurV1A.0044s0630, SapurV1A.0046s0260, SapurV1A.0047s0440, SapurV1A.0047s0500, SapurV1A.0053s0290, SapurV1A.0053s0320, SapurV1A.0058s0520, SapurV1A.0059s0310, SapurV1A.0059s0460, SapurV1A.0059s0720, SapurV1A.0060s0170, SapurV1A.0061s0180, SapurV1A.0061s0360, SapurV1A.0063s0610, SapurV1A.0063s0620, SapurV1A.0068s0690, SapurV1A.0071s0420, SapurV1A.0072s0590,
SapurV1A.0073s0450, SapurV1A.0076s0090, SapurV1A.0076s0110, SapurV1A.0078s0030, SapurV1A.0078s0210, SapurV1A.0078s0320, SapurV1A.0078s0390, SapurV1A.0080s0380, SapurV1A.0081s0470, SapurV1A.0082s0280, SapurV1A.0082s0290, SapurV1A.0084s0030, SapurV1A.0085s0320, SapurV1A.0085s0480, SapurV1A.0086s0180, SapurV1A.0086s0240, SapurV1A.0086s0550, SapurV1A.0088s0110, SapurV1A.0088s0510, SapurV1A.0088s0750, SapurV1A.0089s0440, SapurV1A.0089s0470, SapurV1A.0089s0730, SapurV1A.0090s0480, SapurV1A.0091s0150,
SapurV1A.0092s0540, SapurV1A.0094s0370, SapurV1A.0094s0480, SapurV1A.0095s0430, SapurV1A.0096s0250, SapurV1A.0096s0460, SapurV1A.0099s0260, SapurV1A.0100s0130, SapurV1A.0100s0330, SapurV1A.0101s0300, SapurV1A.0102s0200, SapurV1A.0103s0050, SapurV1A.0106s0160, SapurV1A.0106s0390, SapurV1A.0113s0080, SapurV1A.0113s0270, SapurV1A.0114s0370, SapurV1A.0114s0520, SapurV1A.0118s0190, SapurV1A.0120s0060, SapurV1A.0122s0140, SapurV1A.0122s0170, SapurV1A.0122s0260, SapurV1A.0123s0080, SapurV1A.0123s0230,
SapurV1A.0125s0230, SapurV1A.0125s0430, SapurV1A.0131s0440, SapurV1A.0133s0240, SapurV1A.0135s0310, SapurV1A.0149s0230, SapurV1A.0150s0120, SapurV1A.0150s0270, SapurV1A.0152s0280, SapurV1A.0152s0520, SapurV1A.0154s0010, SapurV1A.0154s0280, SapurV1A.0155s0070, SapurV1A.0156s0090, SapurV1A.0158s0230, SapurV1A.0159s0410, SapurV1A.0160s0080, SapurV1A.0162s0320, SapurV1A.0162s0350, SapurV1A.0166s0210, SapurV1A.0168s0050, SapurV1A.0172s0070, SapurV1A.0172s0130, SapurV1A.0172s0280, SapurV1A.0175s0080,
SapurV1A.0177s0010, SapurV1A.0178s0120, SapurV1A.0183s0010, SapurV1A.0185s0170, SapurV1A.0188s0440, SapurV1A.0189s0170, SapurV1A.0189s0250, SapurV1A.0191s0320, SapurV1A.0195s0140, SapurV1A.0199s0080, SapurV1A.0200s0060, SapurV1A.0210s0210, SapurV1A.0211s0070, SapurV1A.0215s0090, SapurV1A.0221s0150, SapurV1A.0222s0360, SapurV1A.0223s0130, SapurV1A.0223s0280, SapurV1A.0224s0040, SapurV1A.0226s0170, SapurV1A.0231s0070, SapurV1A.0232s0010, SapurV1A.0235s0140, SapurV1A.0237s0270, SapurV1A.0237s0360,
SapurV1A.0241s0220, SapurV1A.0243s0340, SapurV1A.0248s0010, SapurV1A.0253s0280, SapurV1A.0253s0290, SapurV1A.0262s0060, SapurV1A.0262s0240, SapurV1A.0263s0260, SapurV1A.0266s0130, SapurV1A.0266s0140, SapurV1A.0269s0150, SapurV1A.0271s0310, SapurV1A.0272s0040, SapurV1A.0276s0180, SapurV1A.0278s0040, SapurV1A.0278s0050, SapurV1A.0278s0190, SapurV1A.0280s0160, SapurV1A.0280s0210, SapurV1A.0280s0360, SapurV1A.0281s0290, SapurV1A.0286s0090, SapurV1A.0286s0110, SapurV1A.0289s0190, SapurV1A.0299s0070,
SapurV1A.0306s0060, SapurV1A.0307s0080, SapurV1A.0313s0090, SapurV1A.0313s0170, SapurV1A.0322s0250, SapurV1A.0331s0040, SapurV1A.0340s0120, SapurV1A.0341s0080, SapurV1A.0342s0090, SapurV1A.0350s0280, SapurV1A.0356s0240, SapurV1A.0356s0320, SapurV1A.0374s0330, SapurV1A.0375s0260, SapurV1A.0377s0060, SapurV1A.0380s0070, SapurV1A.0383s0140, SapurV1A.0384s0110, SapurV1A.0384s0140, SapurV1A.0385s0020, SapurV1A.0386s0130, SapurV1A.0386s0180, SapurV1A.0390s0210, SapurV1A.0390s0250, SapurV1A.0392s0020,
SapurV1A.0395s0140, SapurV1A.0396s0180, SapurV1A.0397s0250, SapurV1A.0397s0260, SapurV1A.0404s0090, SapurV1A.0404s0140, SapurV1A.0406s0210, SapurV1A.0407s0170, SapurV1A.0408s0110, SapurV1A.0414s0150, SapurV1A.0417s0170, SapurV1A.0422s0090, SapurV1A.0427s0040, SapurV1A.0432s0130, SapurV1A.0433s0080, SapurV1A.0447s0180, SapurV1A.0448s0020, SapurV1A.0450s0220, SapurV1A.0451s0210, SapurV1A.0452s0140, SapurV1A.0458s0250, SapurV1A.0474s0030, SapurV1A.0490s0240, SapurV1A.0500s0220, SapurV1A.0500s0230,
SapurV1A.0506s0110, SapurV1A.0507s0200, SapurV1A.0514s0300, SapurV1A.0525s0060, SapurV1A.0527s0010, SapurV1A.0527s0170, SapurV1A.0538s0090, SapurV1A.0544s0230, SapurV1A.0550s0140, SapurV1A.0554s0230, SapurV1A.0566s0100, SapurV1A.0567s0010, SapurV1A.0568s0050, SapurV1A.0579s0120, SapurV1A.0580s0180, SapurV1A.0587s0150, SapurV1A.0589s0160, SapurV1A.0594s0100, SapurV1A.0601s0030, SapurV1A.0601s0050, SapurV1A.0607s0280, SapurV1A.0610s0010, SapurV1A.0611s0090, SapurV1A.0616s0140, SapurV1A.0619s0020,
SapurV1A.0622s0020, SapurV1A.0623s0010, SapurV1A.0626s0130, SapurV1A.0627s0030, SapurV1A.0629s0210, SapurV1A.0634s0090, SapurV1A.0634s0100, SapurV1A.0635s0070, SapurV1A.0635s0120, SapurV1A.0640s0200, SapurV1A.0645s0130, SapurV1A.0650s0150, SapurV1A.0655s0050, SapurV1A.0657s0010, SapurV1A.0669s0030, SapurV1A.0674s0070, SapurV1A.0685s0080, SapurV1A.0685s0100, SapurV1A.0685s0120, SapurV1A.0691s0120, SapurV1A.0703s0140, SapurV1A.0708s0140, SapurV1A.0711s0010, SapurV1A.0716s0030, SapurV1A.0722s0220,
SapurV1A.0725s0110, SapurV1A.0728s0080, SapurV1A.0728s0090, SapurV1A.0730s0100, SapurV1A.0731s0110, SapurV1A.0734s0150, SapurV1A.0739s0110, SapurV1A.0746s0070, SapurV1A.0751s0180, SapurV1A.0767s0020, SapurV1A.0767s0060, SapurV1A.0778s0010, SapurV1A.0794s0120, SapurV1A.0800s0080, SapurV1A.0800s0130, SapurV1A.0805s0030, SapurV1A.0821s0020, SapurV1A.0822s0030, SapurV1A.0823s0100, SapurV1A.0825s0150, SapurV1A.0826s0010, SapurV1A.0829s0150, SapurV1A.0831s0010, SapurV1A.0831s0030, SapurV1A.0831s0050,
SapurV1A.0839s0020, SapurV1A.0843s0190, SapurV1A.0845s0040, SapurV1A.0845s0050, SapurV1A.0846s0040, SapurV1A.0855s0070, SapurV1A.0858s0100, SapurV1A.0861s0140, SapurV1A.0883s0090, SapurV1A.0885s0100, SapurV1A.0890s0090, SapurV1A.0896s0130, SapurV1A.0898s0070, SapurV1A.0899s0030, SapurV1A.0919s0030, SapurV1A.0922s0030, SapurV1A.0923s0020, SapurV1A.0928s0170, SapurV1A.0929s0020, SapurV1A.0932s0030, SapurV1A.0934s0020, SapurV1A.0956s0070, SapurV1A.0961s0070, SapurV1A.0964s0020, SapurV1A.0971s0110,
SapurV1A.0973s0050, SapurV1A.1016s0100, SapurV1A.1017s0020, SapurV1A.1026s0070, SapurV1A.1030s0070, SapurV1A.1030s0160, SapurV1A.1044s0130, SapurV1A.1055s0120, SapurV1A.1064s0100, SapurV1A.1078s0180, SapurV1A.1096s0130, SapurV1A.1105s0120, SapurV1A.1110s0130, SapurV1A.1130s0100, SapurV1A.1138s0050, SapurV1A.1143s0060, SapurV1A.1150s0030, SapurV1A.1150s0040, SapurV1A.1157s0040, SapurV1A.1161s0010, SapurV1A.1162s0060, SapurV1A.1166s0020, SapurV1A.1202s0040, SapurV1A.1223s0020, SapurV1A.1240s0040,
SapurV1A.1248s0060, SapurV1A.1251s0060, SapurV1A.1262s0010, SapurV1A.1303s0060, SapurV1A.1304s0060, SapurV1A.1319s0020, SapurV1A.1324s0060, SapurV1A.1331s0040, SapurV1A.1337s0050, SapurV1A.1368s0010, SapurV1A.1408s0010, SapurV1A.1408s0030, SapurV1A.1428s0100, SapurV1A.1454s0020, SapurV1A.1459s0030, SapurV1A.1508s0050, SapurV1A.1531s0030, SapurV1A.1541s0050, SapurV1A.1550s0050, SapurV1A.1572s0020, SapurV1A.1591s0030, SapurV1A.1640s0110, SapurV1A.1686s0090, SapurV1A.1733s0050, SapurV1A.1755s0010,
SapurV1A.1774s0030, SapurV1A.1821s0020, SapurV1A.1833s0020, SapurV1A.1851s0050, SapurV1A.1859s0010, SapurV1A.1859s0020, SapurV1A.1873s0040, SapurV1A.1877s0010, SapurV1A.1882s0010, SapurV1A.1884s0040, SapurV1A.1979s0020, SapurV1A.1980s0040, SapurV1A.2057s0010, SapurV1A.2079s0010, SapurV1A.2079s0020, SapurV1A.2096s0030, SapurV1A.2103s0020, SapurV1A.2117s0020, SapurV1A.2199s0020, SapurV1A.2300s0020, SapurV1A.2349s0030, SapurV1A.2539s0020, SapurV1A.2581s0020, SapurV1A.2639s0010, SapurV1A.2709s0010,
SapurV1A.2732s0020, SapurV1A.2745s0030, SapurV1A.2758s0020, SapurV1A.2780s0010, SapurV1A.2815s0010, SapurV1A.2882s0020, SapurV1A.3067s0010, SapurV1A.3281s0020, SapurV1A.3292s0010, SapurV1A.3356s0010, SapurV1A.3470s0010, SapurV1A.3497s0010, SapurV1A.3520s0010, SapurV1A.3521s0030, SapurV1A.3719s0010, SapurV1A.3753s0010, SapurV1A.3781s0020, SapurV1A.3912s0010, SapurV1A.4078s0010, SapurV1A.4209s0010, SapurV1A.4224s0010, SapurV1A.4545s0010, SapurV1A.4602s0020, SapurV1A.4634s0010, SapurV1A.5669s0010,
SapurV1A.5793s0010, SapurV1A.5878s0010, SapurV1A.5879s0010, SapurV1A.6502s0010, SapurV1A.6656s0010, SapurV1A.6777s0010, SapurV1A.6777s0020, SapurV1A.7156s0010
